Organism: Calotropis gigantea
Source: CgiganteaCyc enzyme list, placed on PMN pathways by enzyme name (computationally predicted pathway/genome database)

Reaction steps:
1. violaxanthin => trans-neoxanthin (EC 5.3.99.9)
   enzyme: neoxanthin synthase, encoded by CAL_G005884
2. trans-neoxanthin => 9'-cis-neoxanthin (EC 5.2.1)
   no enzyme is linked to this step in the database

Genes (1): CAL_G005884

The pathway described above is: neoxanthin biosynthesis

Identifier: PWY-6809
Pathway class: C40 Carotenoid Biosynthesis
Linked pathways: violaxanthin -> violaxanthin, antheraxanthin and zeaxanthin interconversion
Expected taxonomic range: Viridiplantae
References: PMID 11029576, 11094161

Summary (from the reference record of this pathway):
Neoxanthin is an allenic xanthophyll recognized as the last product of carotenoid synthesis in green plants [PMID 11029576]. Neoxanthin is believed to play two key roles: i) it is a part of the light-harvesting complex (LHC) ii) it is a precursor to the plant growth hormone abscisic acid (ABA) [PMID 11094161]. Loss of neoxanthin in parasitic plants like Cuscuta, and its impact on LHC, is under investigations [PMID 14610095]. Neoxanthin synthase catalyzes the conversion of the di-epoxidated precursor violaxanthin into trans-neoxanthin. The enzyme has been isolated from Solanum tuberosum (potato) and Solanum lycopersicum (tomato)" [PMID 11029576].
